Organism: Mus musculus (translated from human by orthology)
Evidence: text mining, prediction, high-throughput screens or automatic expansion of pathway diagrams; not curated as such by hand

Text-mined or predicted regulation:
Transcription factors without a cited paper, each regulates transcription of [this gene product]: Cebpa, Ctcf, E2f4, Egr1, Fos, Foxa1, Gata2, Hnf4a, Stat1 [PAZAR, DoRothEA confidence D]; Mbd2 [ReMap, DoRothEA confidence D]; Sox13 [JASPAR, ReMap, DoRothEA confidence C]; Znf263 [ENCODE-proximal]

Target: Nid1
Identifier: P10493
Protein name: Nidogen-1